7,8-dihydroneopterin triphosphate biosynthesis in Mycolicibacterium austroafricanum

Class: Cofactor biosynthesis. Proteins placed by automatic annotation (unreviewed entries).

Sub-pathway: 7,8-dihydroneopterin triphosphate from GTP
Step 1 of 1: GTP cyclohydrolase I (EC 3.5.4.16). Genes: folE (AELLOGFF_00345, A0A5S9MVY0)
  GTP + H2O = 7,8-dihydroneopterin 3'-triphosphate + formate + H(+) [RHEA:17473]
